Neurotrophin signaling pathway (SBML model, repository biomodels-net/path2models) (part 2 of 2)

Organism: Homo sapiens
Annotated as: KEGG hsa04722

Model of “Neurotrophin signaling pathway” in “Homo sapiens (human)”
Neurotrophins are a family of trophic factors involved in differentiation and survival of neural cells. The neurotrophin family consists of nerve growth factor (NGF), brain derived neurotrophic factor (BDNF), neurotrophin 3 (NT-3), and neurotrophin 4 (NT-4). Neurotrophins exert their functions through engagement of Trk tyrosine kinase receptors or p75 neurotrophin receptor (p75NTR). Neurotrophin/Trk signaling is regulated by connecting a variety of intracellular signaling cascades, which include MAPK pathway, PI-3 kinase pathway, and PLC pathway, transmitting positive signals like enhanced survival and growth. On the other hand, p75NTR transmits both positive and nagative signals. These signals play an important role for neural development and additional higher-order activities such as learning and memory.
Original Entry
KGML comment: “Creation date: Jun 24, 2011 11:31:08 +0900 (GMT+09:00)”
KGML version was: 0.71

- RHOA: symbol qual_RHOA; KEGG hsa:387; GeneID 387; OMIM:165390; Ensembl ENSG00000067560; UniProt P61586 RHOA; UniProt Q9BVT0; hgnc HGNC:667. Original Kegg Entry Description for “RHOA, ARH12, ARHA, RHO12, RHOH12”: ras homolog gene family, member A
- TP53: symbol qual_TP53; KEGG hsa:7157; GeneID 7157; OMIM:191170; Ensembl ENSG00000141510; UniProt P04637 TP53; UniProt Q53GA5; hgnc HGNC:11998. Original Kegg Entry Description for “TP53, FLJ92943, LFS1, P53, TRP53”: tumor protein p53
- MAP3K1: symbol qual_MAP3K1; KEGG hsa:4214; GeneID 4214; OMIM:600982; Ensembl ENSG00000095015; UniProt Q13233 MAP3K1; hgnc HGNC:6848; EC 2.7.11.25. Original Kegg Entry Description for “MAP3K1, MAPKKK1, MEKK, MEKK1, SRXY6”: mitogen-activated protein kinase kinase kinase 1 (EC:2.7.11.25)
- JUN: symbol qual_JUN; KEGG hsa:3725; GeneID 3725; OMIM:165160; Ensembl ENSG00000177606; UniProt P05412 JUN; hgnc HGNC:6204. Original Kegg Entry Description for “JUN, AP-1, AP1, c-Jun”: jun proto-oncogene
- MAP3K5: symbol qual_MAP3K5; KEGG hsa:4217; GeneID 4217; OMIM:602448; Ensembl ENSG00000197442; UniProt Q99683 MAP3K5; hgnc HGNC:6857; EC 2.7.11.25. Original Kegg Entry Description for “MAP3K5, ASK1, MAPKKK5, MEKK5”: mitogen-activated protein kinase kinase kinase 5 (EC:2.7.11.25)
- IRS: symbol qual_IRS; KEGG hsa:3667; KEGG hsa:8471; KEGG hsa:8660; GeneID 3667; GeneID 8471; GeneID 8660; OMIM:147545; OMIM:603510. Original Kegg Entry Description for “IRS1, HIRS-1”: insulin receptor substrate 1 Description for “IRS4, IRS-4, PY160”: insulin receptor substrate 4 Description for “IRS2, IRS-2”: insulin receptor substrate 2
- MAPKAPK2: symbol qual_MAPKAPK2; KEGG hsa:9261; GeneID 9261; OMIM:602006; Ensembl ENSG00000162889; UniProt P49137 MAPKAPK2; hgnc HGNC:6887; EC 2.7.11.1. Original Kegg Entry Description for “MAPKAPK2, MK2”: mitogen-activated protein kinase-activated protein kinase 2 (EC:2.7.11.1)
- MAPK1: symbol qual_MAPK1; KEGG hsa:1432; KEGG hsa:5600; KEGG hsa:5603; KEGG hsa:6300; GeneID 1432; GeneID 5600; GeneID 5603; GeneID 6300. Original Kegg Entry Description for “MAPK14, CSBP, CSBP1, CSBP2, CSPB1, EXIP, Mxi2, PRKM14, PRKM15, RK, SAPK2A, p38, p38ALPHA”: mitogen-activated protein kinase 14 (EC:2.7.11.24) Description for “MAPK11, P38B, P38BETA2, PRKM11, SAPK2, SAPK2B, p38-2, p38Beta”: mitogen-activated protein kinase 11 (EC:2.7.11.24) Description for “MAPK13, MGC99536, PRKM13, SAPK4, p38delta”: mitogen-activated protein kinase 13 (EC:2.7.11.24) Description for “MAPK12, ERK3, ERK6, P38GAMMA, PRKM12, SAPK-3, SAPK3”: mitogen-activated protein kinase 12
- MAP2K5: symbol qual_MAP2K5; KEGG hsa:5607; GeneID 5607; OMIM:602520; Ensembl ENSG00000137764; UniProt Q13163 MAP2K5; UniProt B4DE43 MAP2K5; hgnc HGNC:6845; EC 2.7.12.2. Original Kegg Entry Description for “MAP2K5, HsT17454, MAPKK5, MEK5, PRKMK5”: mitogen-activated protein kinase kinase 5 (EC:2.7.12.2)
- MAPK7: symbol qual_MAPK7; KEGG hsa:5598; GeneID 5598; OMIM:602521; Ensembl ENSG00000166484; UniProt Q13164 MAPK7; hgnc HGNC:6880; EC 2.7.11.24. Original Kegg Entry Description for “MAPK7, BMK1, ERK4, ERK5, PRKM7”: mitogen-activated protein kinase 7 (EC:2.7.11.24)
- MAP3K3: symbol qual_MAP3K3; KEGG hsa:4215; GeneID 4215; OMIM:602539; Ensembl ENSG00000198909; UniProt Q99759 MAP3K3; hgnc HGNC:6855; EC 2.7.11.25. Original Kegg Entry Description for “MAP3K3, MAPKKK3, MEKK3”: mitogen-activated protein kinase kinase kinase 3 (EC:2.7.11.25)
- ARHGDI: symbol qual_ARHGDI; KEGG hsa:396; KEGG hsa:397; GeneID 396; GeneID 397; OMIM:601925; OMIM:602843; Ensembl ENSG00000141522; Ensembl ENSG00000111348. Original Kegg Entry Description for “ARHGDIA, GDIA1, MGC117248, RHOGDI, RHOGDI-1”: Rho GDP dissociation inhibitor (GDI) alpha Description for “ARHGDIB, D4, GDIA2, GDID4, LYGDI, Ly-GDI, RAP1GN1, RhoGDI2”: Rho GDP dissociation inhibitor (GDI) beta
- SH2B2: symbol qual_SH2B2; KEGG hsa:10603; GeneID 10603; OMIM:605300; UniProt O14492 SH2B2; hgnc HGNC:17381. Original Kegg Entry Description for “SH2B2, APS”: SH2B adaptor protein 2
- SH2B: symbol qual_SH2B; KEGG hsa:10019; KEGG hsa:25970; GeneID 10019; GeneID 25970; OMIM:605093; OMIM:608937; Ensembl ENSG00000111252; Ensembl ENSG00000178188. Original Kegg Entry Description for “SH2B3, IDDM20, LNK”: SH2B adaptor protein 3 Description for “SH2B1, DKFZp547G1110, FLJ30542, KIAA1299, PSM, SH2B”: SH2B adaptor protein 1
- ABL1: symbol qual_ABL1; KEGG hsa:25; GeneID 25; OMIM:189980; Ensembl ENSG00000097007; UniProt P00519 ABL1; UniProt Q59FK4; hgnc HGNC:76; EC 2.7.10.2. Original Kegg Entry Description for “ABL1, ABL, JTK7, bcr/abl, c-ABL, p150, v-abl”: c-abl oncogene 1, non-receptor tyrosine kinase (EC:2.7.10.2)
- MAP2K7: symbol qual_MAP2K7; KEGG hsa:5609; GeneID 5609; OMIM:603014; Ensembl ENSG00000076984; UniProt O14733 MAP2K7; hgnc HGNC:6847; EC 2.7.12.2. Original Kegg Entry Description for “MAP2K7, Jnkk2, MAPKK7, MKK7, PRKMK7”: mitogen-activated protein kinase kinase 7 (EC:2.7.12.2)
- CDC42: symbol qual_CDC42; KEGG hsa:998; GeneID 998; OMIM:116952; Ensembl ENSG00000070831; UniProt P60953 CDC42; hgnc HGNC:1736. Original Kegg Entry Description for “CDC42, CDC42Hs, G25K”: cell division cycle 42 (GTP binding protein, 25kDa)
- RAC1: symbol qual_RAC1; KEGG hsa:5879; GeneID 5879; OMIM:602048; Ensembl ENSG00000136238; UniProt P63000 RAC1; UniProt A4D2P1; UniProt A4D2P0; hgnc HGNC:9801. Original Kegg Entry Description for “RAC1, MGC111543, Rac-1, TC-25, p21-Rac1”: ras-related C3 botulinum toxin substrate 1 (rho family, small GTP binding protein Rac1)
- TP73: symbol qual_TP73; KEGG hsa:7161; GeneID 7161; OMIM:601990; Ensembl ENSG00000078900; UniProt O15350 TP73; UniProt C9J521 TP73; UniProt B7Z7J4 TP73; hgnc HGNC:12003. Original Kegg Entry Description for “TP73, P73”: tumor protein p73
- TRAF6: symbol qual_TRAF6; KEGG hsa:7189; GeneID 7189; OMIM:602355; Ensembl ENSG00000175104; UniProt Q9Y4K3 TRAF6; hgnc HGNC:12036. Original Kegg Entry Description for “TRAF6, MGC:3310, RNF85”: TNF receptor-associated factor 6
- ZNF274: symbol qual_ZNF274; KEGG hsa:10782; GeneID 10782; OMIM:605467; Ensembl ENSG00000171606; UniProt Q96GC6 ZNF274; hgnc HGNC:13068. Original Kegg Entry Description for “ZNF274, DKFZp686K08243, FLJ37843, HFB101, ZF2, ZKSCAN19”: zinc finger protein 274
- MAGED1: symbol qual_MAGED1; KEGG hsa:9500; GeneID 9500; OMIM:300224; Ensembl ENSG00000179222; UniProt Q9Y5V3 MAGED1; hgnc HGNC:6813. Original Kegg Entry Description for “MAGED1, DLXIN-1, NRAGE”: melanoma antigen family D, 1
- PRDM4: symbol qual_PRDM4; KEGG hsa:11108; GeneID 11108; OMIM:605780; Ensembl ENSG00000110851; UniProt Q9UKN5 PRDM4; UniProt B3KPI0; hgnc HGNC:9348. Original Kegg Entry Description for “PRDM4, MGC45046, PFM1”: PR domain containing 4
- NGFRAP1: symbol qual_NGFRAP1; KEGG hsa:27018; GeneID 27018; OMIM:300361; Ensembl ENSG00000166681; UniProt Q00994 BEX3; hgnc HGNC:13388. Original Kegg Entry Description for “NGFRAP1, BEX3, Bex, DXS6984E, HGR74, NADE”: nerve growth factor receptor (TNFRSF16) associated protein 1
- RIPK2: symbol qual_RIPK2; KEGG hsa:8767; GeneID 8767; OMIM:603455; Ensembl ENSG00000104312; UniProt O43353 RIPK2; hgnc HGNC:10020; EC 2.7.11.1. Original Kegg Entry Description for “RIPK2, CARD3, CARDIAK, CCK, GIG30, RICK, RIP2”: receptor-interacting serine-threonine kinase 2
- IRAK: symbol qual_IRAK; KEGG hsa:11213; KEGG hsa:3654; KEGG hsa:3656; KEGG hsa:51135; GeneID 11213; GeneID 3654; GeneID 3656; GeneID 51135. Original Kegg Entry Description for “IRAK3, ASRT5, FLJ13601, IRAKM”: interleukin-1 receptor-associated kinase 3 (EC:2.7.11.1) Description for “IRAK1, IRAK, pelle”: interleukin-1 receptor-associated kinase 1 (EC:2.7.11.1) Description for “IRAK2, IRAK-2, MGC150550”: interleukin-1 receptor-associated kinase 2 Description for “IRAK4, IPD1, IRAK-4, NY-REN-64, REN64”: interleukin-1 receptor-associated kinase 4 (EC:2.7.11.1)
- YWHA: symbol qual_YWHA; KEGG hsa:10971; KEGG hsa:7529; KEGG hsa:7531; KEGG hsa:7532; KEGG hsa:7533; KEGG hsa:7534; GeneID 10971; GeneID 7529. Original Kegg Entry Description for “YWHAQ, 14-3-3, 1C5, HS1”: tyrosine 3-monooxygenase/tryptophan 5-monooxygenase activation protein, theta polypeptide Description for “YWHAB, GW128, HS1, KCIP-1, YWHAA”: tyrosine 3-monooxygenase/tryptophan 5-monooxygenase activation protein, beta polypeptide Description for “YWHAE, 14-3-3E, FLJ45465, FLJ53559, KCIP-1, MDCR, MDS”: tyrosine 3-monooxygenase/tryptophan 5-monooxygenase activation protein, epsilon polypeptide Description for “YWHAG, 14-3-3GAMMA”: tyrosine 3-monooxygenase/tryptophan 5-monooxygenase activation protein, gamma polypeptide Description f
- IKBKB: symbol qual_IKBKB; KEGG hsa:3551; GeneID 3551; OMIM:603258; Ensembl ENSG00000104365; UniProt O14920 IKBKB; UniProt B4E0U4 IKBKB; hgnc HGNC:5960; EC 2.7.11.10. Original Kegg Entry Description for “IKBKB, FLJ33771, FLJ36218, FLJ38368, FLJ40509, IKK-beta, IKK2, IKKB, MGC131801, NFKBIKB”: inhibitor of kappa light polypeptide gene enhancer in B-cells, kinase beta (EC:2.7.11.10)
- BCL2: symbol qual_BCL2; KEGG hsa:596; GeneID 596; OMIM:151430; Ensembl ENSG00000171791; UniProt P10415 BCL2; UniProt C9JHD5 BCL2; hgnc HGNC:990. Original Kegg Entry Description for “BCL2, Bcl-2, PPP1R50”: B-cell CLL/lymphoma 2
- CALM: symbol qual_CALM; KEGG hsa:163688; KEGG hsa:51806; KEGG hsa:801; KEGG hsa:805; KEGG hsa:808; KEGG hsa:810; GeneID 163688; GeneID 51806. Original Kegg Entry Description for “CALML6, CAGLP”: calmodulin-like 6 Description for “CALML5, CLSP”: calmodulin-like 5 Description for “CALM1, CALM2, CALM3, CALML2, CAMI, DD132, PHKD, caM”: calmodulin 1 (phosphorylase kinase, delta) (EC:2.7.11.19) Description for “CALM2, CALM1, CALM3, CAMII, FLJ99410, PHKD, PHKD2”: calmodulin 2 (phosphorylase kinase, delta) (EC:2.7.11.19) Description for “CALM3, CALM1, CALM2, PHKD, PHKD3”: calmodulin 3 (phosphorylase kinase, delta) (EC:2.7.11.19) Description for “CALML3, CLP”: calmodulin-like 3
- Regulation of actin cytoskeleton: symbol qual_Regulation_of_actin_cytoskeleton; KEGG hsa04810; GO:0030036. Original Kegg Entry Regulation of actin cytoskeleton - Homo sapiens (human)
- Ceramide: symbol qual_Ceramide; KEGG C00195; CHEBI:17761; CHEBI:52639. Original Kegg Entry Ceramide All given names: N-Acylsphingosine Ceramide Formula: C19H36NO3R
- PSEN: symbol qual_PSEN; KEGG hsa:5663; KEGG hsa:5664; GeneID 5663; GeneID 5664; OMIM:104311; OMIM:600759; Ensembl ENSG00000080815; Ensembl ENSG00000143801. Original Kegg Entry Description for “PSEN1, AD3, FAD, PS-1, PS1, S182”: presenilin 1 Description for “PSEN2, AD3L, AD4, CMD1V, PS2, STM2”: presenilin 2 (Alzheimer disease 4)
- BAX: symbol qual_BAX; KEGG hsa:581; GeneID 581; OMIM:600040; Ensembl ENSG00000087088; UniProt Q07812 BAX; hgnc HGNC:959. Original Kegg Entry Description for “BAX, BCL2L4”: BCL2-associated X protein
- Phosphatidylinositol-3,4,5-trisphosphate: symbol qual_Phosphatidylinositol345trisphosphate; KEGG C05981; CHEBI:16618. Original Kegg Entry 1,2-Diacyl-sn-glycero-3-phospho-(1'-myo-inositol-3',4',5'-bisphosphate) All given names: Phosphatidylinositol-3,4,5-trisphosphate 1-Phosphatidyl-1D-myo-inositol 3,4,5-trisphosphate 1,2-Diacyl-sn-glycero-3-phospho-(1'-myo-inositol-3',4',5'-bisphosphate) Formula: C11H20O22P4R2
- undefined: symbol qual_undefined; KEGG hsa:11213; KEGG hsa:3654; KEGG hsa:3656; KEGG hsa:51135; KEGG hsa:7189. Original Kegg Entry This species is a group, consisting of 2 components: IRAK TRAF6

Logical rules
- NTRK1: 
   inputs: NGF (activates)
- NTRK2: 
   inputs: BDNF (activates)
- NTRK2: 
   inputs: NTF4 (activates)
- NTRK1: 
   inputs: NTF3 (activates)
- NTRK2: 
   inputs: NTF3 (activates)
- NTRK3: 
   inputs: NTF3 (activates)
- NGFR: 
   inputs: NGF (activates)
- NGFR: 
   inputs: BDNF (activates)
- NGFR: 
   inputs: NTF4 (activates)
- NGFR: 
   inputs: NTF3 (activates)
- KIDINS220: 
   inputs: NTRK1 (activates)
- FRS2: 
   inputs: NTRK1 (activates)
- CRK: 
   inputs: KIDINS220 (regulates)
- CRK: 
   inputs: FRS2 (regulates)
- RAPGEF1: 
   inputs: CRK (regulates)
- RAP1: 
   inputs: RAPGEF1 (activates)
- BRAF (qual_BRAF_1): 
   inputs: RAP1 (activates)
- MAP2K: 
   inputs: BRAF (qual_BRAF_1) (activates)
- MAPK (qual_MAPK): 
   inputs: MAP2K (activates)
- RPS6KA (qual_RPS6KA): 
   inputs: MAPK (qual_MAPK) (activates)
- ATF4: 
   inputs: RPS6KA (qual_RPS6KA) (activates)
- SH2B2: 
   inputs: NTRK1 (activates)
- SH2B: 
   inputs: NTRK1 (activates)
- SH2B2: 
   inputs: NTRK2 (activates)
- SH2B: 
   inputs: NTRK2 (activates)
- SH2B2: 
   inputs: NTRK3 (activates)
- SH2B: 
   inputs: NTRK3 (activates)
- GRB2: 
   inputs: SH2B2 (regulates)
- GRB2: 
   inputs: SH2B (regulates)
- SOS: 
   inputs: GRB2 (regulates)
- NRAS: 
   inputs: SOS (activates)
- BRAF (qual_BRAF): 
   inputs: NRAS (activates)
- MAP2K: 
   inputs: BRAF (qual_BRAF) (activates)
- NRAS: 
   inputs: MAPK (qual_MAPK) (inhibits)
- NRAS: 
   inputs: RPS6KA (qual_RPS6KA) (inhibits)
- RPS6KA (qual_RPS6KA_1): 
   inputs: MAPK (qual_MAPK) (activates)
- ATF4: 
   inputs: RPS6KA (qual_RPS6KA_1) (activates)
- MAP3K3: 
   inputs: NRAS (activates)
- MAP2K5: 
   inputs: MAP3K3 (activates)
- MAPK7: 
   inputs: MAP2K5 (activates)
- RPS6KA (qual_RPS6KA): 
   inputs: MAPK7 (activates)
- MAPKAPK2: 
   inputs: MAPK1 (activates)
- ATF4: 
   inputs: MAPKAPK2 (activates)
- GRB2: 
   inputs: NTRK1 (regulates)
- GRB2: 
   inputs: NTRK2 (regulates)
- GRB2: 
   inputs: NTRK3 (regulates)
- ABL1: 
   inputs: NTRK1 (regulates)
- ABL1: 
   inputs: NTRK2 (regulates)
- ABL1: 
   inputs: NTRK3 (regulates)
- SHC: 
   inputs: NTRK1 (activates)
- SHC: 
   inputs: NTRK2 (activates)
- SHC: 
   inputs: NTRK3 (activates)
- GAB1: 
   inputs: SHC (regulates)
- PIK3: 
   inputs: GAB1 (regulates)
- AKT: 
   inputs: PIK3 (activates)
- NFKBI: 
   inputs: AKT (activates)
- RELA: 
   inputs: NFKBI (regulates)
- PDK1: 
   inputs: PIK3 (activates)
- AKT: 
   inputs: PDK1 (activates)
- FOXO3: 
   inputs: AKT (inhibits)
- BAD: 
   inputs: AKT (inhibits)
- GSK3B: 
   inputs: AKT (inhibits)
- GRB2: 
   inputs: SHC (regulates)
- PTPN11: 
   inputs: GRB2 (regulates)
- PIK3: 
   inputs: PTPN11 (regulates)
- PIK3: 
   inputs: NRAS (activates)
- IRS: 
   inputs: NTRK1 (activates)
- IRS: 
   inputs: NTRK2 (activates)
- IRS: 
   inputs: NTRK3 (activates)
- PIK3: 
   inputs: IRS (activates)
- MATK: 
   inputs: NTRK1 (regulates)
- MATK: 
   inputs: NTRK2 (regulates)
- MATK: 
   inputs: NTRK3 (regulates)
- PLCG: 
   inputs: NTRK1 (activates)
- PLCG: 
   inputs: NTRK2 (activates)
- PLCG: 
   inputs: NTRK3 (activates)
- PRKCD: 
   inputs: PLCG (activates)
- MAP2K: 
   inputs: PRKCD (activates)
- CALM: 
   inputs: PLCG (activates)
- CAMK: 
   inputs: CALM (activates)
- ATF4: 
   inputs: CAMK (activates)
- ARHGDI: 
   inputs: NGFR (regulates)
- RHOA: 
   inputs: ARHGDI (activates)
- RHOA: 
   inputs: NGFR (inhibits)
- PRDM4: 
   inputs: NGFR (regulates)
- MAGED1: 
   inputs: NGFR (regulates)
- TRAF6: 
   inputs: NGFR (regulates)
- ZNF274: 
   inputs: NGFR (regulates)
- ZNF274: 
   inputs: TRAF6 (regulates)
- CDC42: 
   inputs: NGFR (activates)
- RAC1: 
   inputs: NGFR (activates)
- MAP3K1: 
   inputs: CDC42 (activates)
- MAP3K5: 
   inputs: CDC42 (activates)
- MAP3K1: 
   inputs: RAC1 (activates)
- MAP3K5: 
   inputs: RAC1 (activates)
- MAP2K7: 
   inputs: MAP3K1 (activates)
- MAP2K7: 
   inputs: MAP3K5 (activates)
- MAPK (qual_MAPK_1): 
   inputs: MAP2K7 (activates)
- JUN: 
   inputs: MAPK (qual_MAPK_1) (activates)
- TP53: 
   inputs: MAPK (qual_MAPK_1) (activates)
- BAX: 
   inputs: TP53 (activates)
- TP53: 
   inputs: TP73 (inhibits)
- MAPK (qual_MAPK_1): 
   inputs: TRAF6 (activates)
- NGFRAP1: 
   inputs: NGFR (activates)
- YWHA: 
   inputs: NGFRAP1 (regulates)
- RIPK2: 
   inputs: NGFR (regulates)
- IRAK: 
   inputs: NGFR (regulates)
- TRAF6: 
   inputs: NGFR (regulates)
- IKBKB: 
   inputs: undefined (activates)
- NFKBI: 
   inputs: IKBKB (activates)
- RELA: 
   inputs: NFKBI (regulates)
- SORT1: 
   inputs: NGFR (regulates)
- MAPK1: 
   inputs: NRAS (activates)
- PIK3: 
   inputs: NGFR (inhibits)